Pathway: Two-component system - Candidatus Improbicoccus pseudotrichonymphae
KEGG pathway ips02020
Organism: Candidatus Improbicoccus pseudotrichonymphae (Prokaryotes > Bacteria > Clostridia > Improbicoccus)
The steps and any description are KEGG's general ones. This genome's genes are matched to them by orthology.
Class: Environmental Information Processing > Signal transduction

## Genes
* CfP315_0474: response regulator transcription factor [K07658]
* CfP315_0150: phosphate ABC transporter substrate-binding protein PstS [K02040]
* CfP315_0001: chromosomal replication initiator protein DnaA [K02313]
* CfP315_0865: sporulation transcription factor Spo0A [K07699]
